One subsystem of EMBL GEMs Negativibacillus massiliensis Marseille P3213, a genome-scale metabolic model of Negativibacillus massiliensis Marseille P3213: 19 reactions and 11 genes.
The model file names no subsystems; reactions are grouped by the subsystem or pathway that their identifiers have in BiGG, VMH, KEGG or MetaCyc, so a group may be only a fragment of its pathway.

1. Homoserine O trans acetylase, EC 2.3.1.31
   Acetyl-CoA + L-Homoserine ⇌ CoA + O Acetyl L homoserine  (cytosol)
   Genes: metA or BQ5375_RS06805

2. O acetylhomoserine  thiol  lyase, EC 2.5.1.49
   Hydrogen sulfide + O Acetyl L homoserine → Acetate + H+ + L-Homocysteine  (cytosol)
   Genes: BQ5375_RS06805

3. Adenosylhomocysteinase, EC 3.3.1.1
   S-Adenosyl-L-homocysteine + H2O ⇌ Adenosine + L-Homocysteine  (cytosol)

4. Methionine synthase, EC 2.1.1.13
   5-Methyltetrahydrofolate + L-Homocysteine → H+ + L-Methionine + 5,6,7,8-Tetrahydrofolate  (cytosol)
   Genes: glmS or WP_076917316.1

5. Methionine adenosyltransferase, EC 2.5.1.6
   ATP + H2O + L-Methionine → S-Adenosyl-L-methionine + Phosphate + Diphosphate  (cytosol)
   Genes: metK

6. Cytosine 5 methyltransferase, EC 2.1.1.37
   S-Adenosyl-L-methionine + Cytosine ⇌ S-Adenosyl-L-homocysteine + H+ + 5-Methylcytosine  (cytosol)

7. S-adenosylhomocysteine nucleosidase, EC 3.2.2.9
   S-Adenosyl-L-homocysteine + H2O → Adenine + S-Ribosyl-L-homocysteine  (cytosol)
   Genes: WP_083687495.1

8. S-ribosylhomocysteine cleavage enzyme, EC 4.4.1.21
   S-Ribosyl-L-homocysteine → 4,5-dihydroxy-2,3-pentanedione + L-Homocysteine  (cytosol)
   Genes: BQ5375_RS03630

9. 4,5-dihydroxy-2,3-pentanedione cyclization (spontaneous)
   4,5-dihydroxy-2,3-pentanedione → H2O + 4-hydroxy-5-methyl-3(2H)-furanone  (cytosol)
   Genes: none (spontaneous)

10. METS, EC 2.1.1.13
   5-Methyltetrahydrofolate + L-Homocysteine → L-Methionine + 5,6,7,8-Tetrahydrofolate  (cytosol)
   Genes: glmS

11. Methionine g lyase, EC 4.4.1.11
   H2O + L-Methionine → 2-Oxobutanoate + Ammonium + Methanethiol  (cytosol)
   Genes: BQ5375_RS13925

12. Methionine oxidation (spontaneous)
   Hydrogen peroxide + L-Methionine → H2O + L-Methionine Sulfoxide  (cytosol)
   Genes: none (spontaneous)

13. L-methionine-S-oxide reductase, EC 1.8.4.14
   L-Methionine Sulfoxide + Reduced thioredoxin → H2O + L-Methionine + Oxidized thioredoxin  (cytosol)
   Genes: msrA or (trxA and msrA)

14. Methionine oxidation 2 (spontaneous)
   Hydrogen peroxide + L-Methionine → H2O + L-methionine-R-sulfoxide  (cytosol)
   Genes: none (spontaneous)

15. L-methionine-R-sulfoxide reductase, EC 1.8.4.14
   L-methionine-R-sulfoxide + Reduced thioredoxin → H2O + L-Methionine + Oxidized thioredoxin  (cytosol)
   Genes: msrA

16. Homoserine O-succinyltransferase, EC 2.3.1.46
   L-Homoserine + Succinyl-CoA → CoA + O-Succinyl-L-homoserine  (cytosol)
   Genes: metA

17. O-succinylhomoserine lyase (L-cysteine), EC 2.5.1.48
   L-Cysteine + O-Succinyl-L-homoserine → L-Cystathionine + H+ + Succinate  (cytosol)

18. Cystathionine b-lyase, EC 4.4.1.8
   L-Cystathionine + H2O → L-Homocysteine + Ammonium + Pyruvate  (cytosol)
   Genes: BQ5375_RS11460

19. O-succinylhomoserine lyase (H2S), EC 2.5.1.48
   Hydrogen sulfide + O-Succinyl-L-homoserine → H+ + L-Homocysteine + Succinate  (cytosol)
   Genes: BQ5375_RS06805

Genes: WP_083687495.1, BQ5375_RS06805, BQ5375_RS11460, metA, metK, BQ5375_RS13925, glmS, WP_076917316.1, msrA, trxA, BQ5375_RS03630

Subsystem: Methionine Metabolism